Organism: Croceibacterium soli. Proteins placed by automatic annotation (unreviewed entries).

Sub-pathway: L-threonine from L-aspartate
Step 1 of 5: aspartate kinase (EC 2.7.2.4). Genes: GRI75_11330 (A0A6I4UTJ9)
  L-aspartate + ATP = 4-phospho-L-aspartate + ADP [RHEA:23776]
Step 2 of 5: aspartate-semialdehyde dehydrogenase (EC 1.2.1.11). Genes: asd (GRI75_04650, A0A6I4UTV3)
  L-aspartate 4-semialdehyde + phosphate + NADP(+) = 4-phospho-L-aspartate + NADPH + H(+) [RHEA:24284]
Step 4 of 5: homoserine kinase (EC 2.7.1.39). Genes: thrB (GRI75_08715, A0A6I4UW23)
  L-homoserine + ATP = O-phospho-L-homoserine + ADP + H(+) [RHEA:13985]
Step 5 of 5: threonine synthase (EC 4.2.3.1). Genes: GRI75_07430 (A0A6I4UVE1)
  O-phospho-L-homoserine + H2O = L-threonine + phosphate [RHEA:10840]

Not placed at a step:
Other members. Genes: GRI75_03740 (A0A6I4UPU0), GRI75_00305 (A0A6I4UQH8)

Pathway: L-threonine biosynthesis (amino-acid biosynthesis) in Croceibacterium soli.
